Pathway: Viral life cycle - HIV-1 - Pseudomonas tensinigenes
KEGG pathway ptz03250
Organism: Pseudomonas tensinigenes (Prokaryotes > Bacteria > other Gammaproteobacteria > Pseudomonas)
Projected from a reference pathway through KEGG orthologs, so not all of it need apply to this organism.
Class: Genetic Information Processing > Information processing in viruses

Genes:
* HU718_008315: peptidylprolyl isomerase [K03767; EC 5.2.1.8]
